NAT10
Organism: Homo sapiens

Predicted complexes listed under this subunit:
DHX37, NAT10 [hu.MAP]
NOL10, NAT10, AATF [hu.MAP2]
NGDN, NOL10, NAT10, AATF [hu.MAP2]
UTP20, ZBTB7A, DHX37, NAT10 [Havugimana2012]